Organism: Wansuia hejianensis. Proteins placed by automatic annotation (unreviewed entries).

Sub-pathway: (S)-tetrahydrodipicolinate from L-aspartate
Step 1 of 4: aspartate kinase (EC 2.7.2.4). Genes: H9Q79_05555 (A0A7G9GHZ4)
  L-aspartate + ATP = 4-phospho-L-aspartate + ADP [RHEA:23776]
Step 3 of 4: 4-hydroxy-tetrahydrodipicolinate synthase (EC 4.3.3.7). Genes: dapA (H9Q79_16040, A0A7G9GC35), dapA (H9Q79_02410, A0A7G9GED4)
  L-aspartate 4-semialdehyde + pyruvate = (2S,4S)-4-hydroxy-2,3,4,5-tetrahydrodipicolinate + H2O + H(+) [RHEA:34171]
Step 4 of 4: 4-hydroxy-tetrahydrodipicolinate reductase (EC 1.17.1.8). Genes: dapB (H9Q79_16045, A0A7G9GC36)
  (S)-2,3,4,5-tetrahydrodipicolinate + NAD(+) + H2O = (2S,4S)-4-hydroxy-2,3,4,5-tetrahydrodipicolinate + NADH + H(+) [RHEA:35323]
  (S)-2,3,4,5-tetrahydrodipicolinate + NADP(+) + H2O = (2S,4S)-4-hydroxy-2,3,4,5-tetrahydrodipicolinate + NADPH + H(+) [RHEA:35331]

Sub-pathway: LL-2,6-diaminopimelate from (S)-tetrahydrodipicolinate (aminotransferase route)
Step 1 of 1: LL-diaminopimelate aminotransferase (EC 2.6.1.83). Genes: dapL (H9Q79_04310, A0A7G9GFD6)
  (2S,6S)-2,6-diaminopimelate + 2-oxoglutarate = (S)-2,3,4,5-tetrahydrodipicolinate + L-glutamate + H2O + H(+) [RHEA:23988]

Sub-pathway: DL-2,6-diaminopimelate from LL-2,6-diaminopimelate
Step 1 of 1: diaminopimelate epimerase (EC 5.1.1.7). Genes: dapF (H9Q79_15220, A0A7G9GBN9)
  (2S,6S)-2,6-diaminopimelate = meso-2,6-diaminopimelate [RHEA:15393]

Pathway: L-lysine biosynthesis via DAP pathway (amino-acid biosynthesis) in Wansuia hejianensis.
